Lipoprotein biosynthesis (signal peptide cleavage) in Roseicella frigidaeris

Class: Protein modification. Proteins placed by automatic annotation (unreviewed entries).

Other members. Genes: lspA (DOO78_07855, A0A327MB51)
